AGORA2 Lactobacillus reuteri ATCC 53608: Selenoamino acid metabolism
Organism: Lactobacillus reuteri ATCC 53608
3 reactions and 4 genes.
Reactions are grouped by the subsystem they have in other AGORA2 strains.

- Water + selenomethionine <-> 2-Oxobutanoate + Methaneselenol + Ammonium in the cytoplasm. Cystathionine Gamma-Lyase (EC 4.4.1.1), encoded by 927703.3.1463.peg. KEGG R04770.
- Selenophosphate + L-Seryl-tRNA(Sec) -> proton + hydrogenphosphate + L-Selenocysteinyl-tRNA(Sec) in the cytoplasm. selenocysteine synthase (EC 2.9.1.1), encoded by LRATCC53608_RS07785 or WP_003676244.1.
- Selenohomocysteine + L-serine -> Water + Selenocystathionine in the cytoplasm. Selanocystathionine Beta-Synthase (EC 4.2.1.22), encoded by LRATCC53608_RS02205. MetaNetX MNXR4803.